Organism: Olea europaea var. sylvestris
Source: Oeuropaea_sylvestrisCyc enzyme list, placed on PMN pathways by enzyme name (computationally predicted pathway/genome database)

Reactions in order:
1. H+ + pyruvate => acetaldehyde + CO2 (EC 4.1.1.1)
   enzyme: pyruvate decarboxylase, encoded by Oeu041562.1, Oeu020592.1, Oeu033575.1
2. acetaldehyde + NADH + H+ <=> ethanol + NAD+ (EC 1.1.1.1)
   enzyme: alcohol dehydrogenase, encoded by Oeu000783.1, Oeu019247.1, Oeu022027.2, Oeu008285.1, Oeu008288.1, Oeu062824.1, Oeu062062.1, Oeu007008.1, Oeu052095.2, Oeu026801.1, Oeu014476.1, Oeu048915.2, Oeu025002.2

Genes (16): Oeu041562.1, Oeu020592.1, Oeu033575.1, Oeu000783.1, Oeu019247.1, Oeu022027.2, Oeu008285.1, Oeu008288.1, Oeu062824.1, Oeu062062.1, Oeu007008.1, Oeu052095.2, Oeu026801.1, Oeu014476.1, Oeu048915.2, Oeu025002.2

The pathway described above is: pyruvate fermentation to ethanol II

Identifier: PWY-5486
Synonyms: pyruvic acid fermentation to ethanol II
Pathway class: Pyruvate Fermentation to Ethanol
Linked pathways: pyruvate -> chitin deacetylation
Evidence in the reference record: computational

Summary (from the reference record of this pathway):
Plants need to be able to survive under low oxygen conditions, for example, during flooding. In order to be able to maintain glycolysis under these conditions, they need to regenerate NAD+ through fermentation. There is evidence for the presence of the two enzymes required for the conversion of pyruvate to ethanol via an acetaldehyde intermediate in Arabidopsis [PMID 12857811]. In general, this is a common natural pathway that is also used for the generation of alcoholic beverages and breads. The enzyme pyruvate decarboxylase (PDC) catalyzes the key step of this pathway. This enzyme is common in higher plants and fungi, but is rare in prokaryotes, and completely absent in animals[PMID 9655927]. The only prokaryotes in which PDC activity has been confirmed (as of 2007) are Zymomonas mobilis, Sarcina ventriculi, Clostridium botulinum, Acetobacter species and Erwinia amylovora. While the pathway in mostly known for its occurence in yeast, it is also common in higher plants upon conditions of oxygen deprivation caused by flooding (see sucrose degradation II (sucrose synthase)). General Background This pathway describes a fermentation of pyruvate to ethanol, a common natural pathway that is also used for the generation of alcoholic beverages and breads. The enzyme ENZRXN-12106 (PDC) catalyzes the key step of this pathway. This enzyme is common in higher plants and fungi, but is rare in prokaryotes, and completely absent in animals [PMID 9655927]. The only prokaryotes in which PDC activity has been confirmed (as of 2007) are Zymomonas mobilis, Clostridium ventriculi, Clostridium botulinum, Acetobacter species and Erwinia amylovora. While the pathway in mostly known for its occurence in yeast, it is also common in higher plants upon conditions of oxygen deprivation caused by flooding (see sucrose degradation II (sucrose synthase)).
